AGORA2 Lactobacillus amylolyticus DSM 11664: Fatty acid synthesis
Organism: Lactobacillus amylolyticus DSM 11664
104 reactions and 7 genes.
Reactions are grouped by the subsystem they have in other AGORA2 strains.

reaction | equation | compartment | EC | gene rule | PMID
2-methylpropionyl-ACPmalonyl-[acyl-carrier-protein] C-acyltransferase (decarboxylating) | 2-methylpropionyl-ACP,isobutyryl-ACP + H+ + Malonyl-[acyl-carrier protein] → 4-methyl-3-oxo-pentanoyl-ACP + acyl carrier protein + CO2 | cytoplasm | 2.3.1.41 | 585524.3.peg.200 and 585524.3.peg.204 | -
4-methyl-3-oxo-pentanoyl-ACPNADP+ oxidoreductase | 4-methyl-3-oxo-pentanoyl-ACP + H+ + NADPH ⇌ 4-methyl-3-hydroxy-pentanoyl-ACP + NADP+ | cytoplasm | 1.1.1.100 | 585524.3.peg.1462 or 585524.3.peg.203 | -
4-methyl-3-hydroxy-pentanoyl-ACP hydro-lyase | 4-methyl-3-hydroxy-pentanoyl-ACP → 4-methyl-trans-pent-2-enoyl-ACP + H2O | cytoplasm | 4.2.1.59 | 585524.3.peg.198 or 585524.3.peg.206 | -
4-methyl-trans-pent-2-enoyl-ACPNAD+ oxidoreductase (A-specific) | 4-methyl-trans-pent-2-enoyl-ACP + H+ + NADH → 4-methyl-pentanoyl-ACP + NAD+ | cytoplasm | 1.3.1.9 | 585524.3.peg.210 | -
4-methyl-pentanoyl-ACPmalonyl-[acyl-carrier-protein] C-acyltransferase (decarboxylating) | 4-methyl-pentanoyl-ACP + H+ + Malonyl-[acyl-carrier protein] → 6-methyl-3-oxo-heptanoyl-ACP + acyl carrier protein + CO2 | cytoplasm | 2.3.1.41 | 585524.3.peg.200 and 585524.3.peg.204 | -
6-methyl-3-oxo-heptanoyl-ACPNADP+ oxidoreductase | 6-methyl-3-oxo-heptanoyl-ACP + H+ + NADPH ⇌ 6-methyl-3-hydroxy-heptanoyl-ACP + NADP+ | cytoplasm | 1.1.1.100 | 585524.3.peg.1462 or 585524.3.peg.203 | -
6-methyl-3-hydroxy-heptanoyl-ACP hydro-lyase | 6-methyl-3-hydroxy-heptanoyl-ACP → 6-methyl-trans-hept-2-enoyl-ACP + H2O | cytoplasm | 4.2.1.59 | 585524.3.peg.198 or 585524.3.peg.206 | -
6-methyl-trans-hept-2-enoyl-ACPNAD+ oxidoreductase (A-specific) | 6-methyl-trans-hept-2-enoyl-ACP + H+ + NADH → 6-methyl-heptanoyl-ACP + NAD+ | cytoplasm | 1.3.1.9 | 585524.3.peg.210 | -
6-methyl-heptanoyl-ACPmalonyl-[acyl-carrier-protein] C-acyltransferase (decarboxylating) | 6-methyl-heptanoyl-ACP + H+ + Malonyl-[acyl-carrier protein] → 8-methyl-3-oxo-nonanoyl-ACP + acyl carrier protein + CO2 | cytoplasm | 2.3.1.41 | 585524.3.peg.200 and 585524.3.peg.204 | -
8-methyl-3-oxo-nonanoyl-ACPNADP+ oxidoreductase | 8-methyl-3-oxo-nonanoyl-ACP + H+ + NADPH ⇌ 8-methyl-3-hydroxy-nonanoyl-ACP + NADP+ | cytoplasm | 1.1.1.100 | 585524.3.peg.1462 or 585524.3.peg.203 | -
8-methyl-3-hydroxy-nonanoyl-ACP hydro-lyase | 8-methyl-3-hydroxy-nonanoyl-ACP → 8-methyl-trans-non-2-enoyl-ACP + H2O | cytoplasm | 4.2.1.59 | 585524.3.peg.198 or 585524.3.peg.206 | -
8-methyl-trans-non-2-enoyl-ACPNAD+ oxidoreductase (A-specific) | 8-methyl-trans-non-2-enoyl-ACP + H+ + NADH → 8-methyl-nonanoyl-ACP + NAD+ | cytoplasm | 1.3.1.9 | 585524.3.peg.210 | -
8-methyl-nonanoyl-ACPmalonyl-[acyl-carrier-protein] C-acyltransferase (decarboxylating) | 8-methyl-nonanoyl-ACP + H+ + Malonyl-[acyl-carrier protein] → 10-methyl-3-oxo-undecanoyl-ACP + acyl carrier protein + CO2 | cytoplasm | 2.3.1.41 | 585524.3.peg.200 and 585524.3.peg.204 | -
10-methyl-3-oxo-undecanoyl-ACPNADP+ oxidoreductase | 10-methyl-3-oxo-undecanoyl-ACP + H+ + NADPH ⇌ 10-methyl-3-hydroxy-undecanoyl-ACP + NADP+ | cytoplasm | 1.1.1.100 | 585524.3.peg.1462 or 585524.3.peg.203 | -
10-methyl-3-hydroxy-undecanoyl-ACP hydro-lyase | 10-methyl-3-hydroxy-undecanoyl-ACP → 10-methyl-trans-undec-2-enoyl-ACP + H2O | cytoplasm | 4.2.1.59 | 585524.3.peg.198 or 585524.3.peg.206 | -
10-methyl-trans-undec-2-enoyl-ACPNAD+ oxidoreductase (A-specific) | 10-methyl-trans-undec-2-enoyl-ACP + H+ + NADH → 10-methyl-undecanoyl-ACP + NAD+ | cytoplasm | 1.3.1.9 | 585524.3.peg.210 | -
10-methyl-undecanoyl-ACPmalonyl-[acyl-carrier-protein] C-acyltransferase (decarboxylating) | 10-methyl-undecanoyl-ACP + H+ + Malonyl-[acyl-carrier protein] → 12-methyl-3-oxo-tridecanoyl-ACP + acyl carrier protein + CO2 | cytoplasm | 2.3.1.41 | 585524.3.peg.200 and 585524.3.peg.204 | -
12-methyl-3-oxo-tridecanoyl-ACPNADP+ oxidoreductase | 12-methyl-3-oxo-tridecanoyl-ACP + H+ + NADPH ⇌ 12-methyl-3-hydroxy-tridecanoyl-ACP + NADP+ | cytoplasm | 1.1.1.100 | 585524.3.peg.1462 or 585524.3.peg.203 | -
12-methyl-3-hydroxy-tridecanoyl-ACP hydro-lyase | 12-methyl-3-hydroxy-tridecanoyl-ACP → 12-methyl-trans-tridec-2-enoyl-ACP + H2O | cytoplasm | 4.2.1.59 | 585524.3.peg.198 or 585524.3.peg.206 | -
12-methyl-trans-tridec-2-enoyl-ACPNAD+ oxidoreductase (A-specific) | 12-methyl-trans-tridec-2-enoyl-ACP + H+ + NADH → 12-methyl-tridecanoyl-ACP + NAD+ | cytoplasm | 1.3.1.9 | 585524.3.peg.210 | -
12-methyl-tridecanoyl-ACPmalonyl-[acyl-carrier-protein] C-acyltransferase (decarboxylating) | 12-methyl-tridecanoyl-ACP + H+ + Malonyl-[acyl-carrier protein] → 14-methyl-3-oxo-pentadecanoyl-ACP + acyl carrier protein + CO2 | cytoplasm | 2.3.1.41 | 585524.3.peg.200 and 585524.3.peg.204 | -
14-methyl-3-oxo-pentadecanoyl-ACPNADP+ oxidoreductase | 14-methyl-3-oxo-pentadecanoyl-ACP + H+ + NADPH ⇌ 14-methyl-3-hydroxy-pentadecanoyl-ACP + NADP+ | cytoplasm | 1.1.1.100 | 585524.3.peg.1462 or 585524.3.peg.203 | -
14-methyl-3-hydroxy-pentadecanoyl-ACP hydro-lyase | 14-methyl-3-hydroxy-pentadecanoyl-ACP → 14-methyl-trans-pentadec-2-enoyl-ACP + H2O | cytoplasm | 4.2.1.59 | 585524.3.peg.198 or 585524.3.peg.206 | -
14-methyl-trans-pentadec-2-enoyl-ACPNAD+ oxidoreductase (A-specific) | 14-methyl-trans-pentadec-2-enoyl-ACP + H+ + NADH → 14-methyl-pentadecanoyl-ACP + NAD+ | cytoplasm | 1.3.1.9 | 585524.3.peg.210 | -
3-methylbutanoyl-ACPmalonyl-[acyl-carrier-protein] C-acyltransferase (decarboxylating) | 3-methylbutanoyl-ACP,isovaleryl-ACP + H+ + Malonyl-[acyl-carrier protein] → 5-methyl-3-oxo-hexanoyl-ACP + acyl carrier protein + CO2 | cytoplasm | 2.3.1.41 | 585524.3.peg.200 and 585524.3.peg.204 | -
5-methyl-3-oxo-hexanoyl-ACPNADP+ oxidoreductase | 5-methyl-3-oxo-hexanoyl-ACP + H+ + NADPH ⇌ 5-methyl-3-hydroxy-hexanoyl-ACP + NADP+ | cytoplasm | 1.1.1.100 | 585524.3.peg.1462 or 585524.3.peg.203 | -
5-methyl-3-hydroxy-hexanoyl-ACP hydro-lyase | 5-methyl-3-hydroxy-hexanoyl-ACP → 5-methyl-trans-hex-2-enoyl-ACP + H2O | cytoplasm | 4.2.1.59 | 585524.3.peg.198 or 585524.3.peg.206 | -
5-methyl-trans-hex-2-enoyl-ACPNAD+ oxidoreductase (A-specific) | 5-methyl-trans-hex-2-enoyl-ACP + H+ + NADH → 5-methyl-hexanoyl-ACP + NAD+ | cytoplasm | 1.3.1.9 | 585524.3.peg.210 | -
5-methyl-hexanoyl-ACPmalonyl-[acyl-carrier-protein] C-acyltransferase (decarboxylating) | 5-methyl-hexanoyl-ACP + H+ + Malonyl-[acyl-carrier protein] → 7-methyl-3-oxo-octanoyl-ACP + acyl carrier protein + CO2 | cytoplasm | 2.3.1.41 | 585524.3.peg.200 and 585524.3.peg.204 | -
7-methyl-3-oxo-octanoyl-ACPNADP+ oxidoreductase | 7-methyl-3-oxo-octanoyl-ACP + H+ + NADPH ⇌ 7-methyl-3-hydroxy-octanoyl-ACP + NADP+ | cytoplasm | 1.1.1.100 | 585524.3.peg.1462 or 585524.3.peg.203 | -
7-methyl-3-hydroxy-octanoyl-ACP hydro-lyase | 7-methyl-3-hydroxy-octanoyl-ACP → 7-methyl-trans-oct-2-enoyl-ACP + H2O | cytoplasm | 4.2.1.59 | 585524.3.peg.198 or 585524.3.peg.206 | -
7-methyl-trans-oct-2-enoyl-ACPNAD+ oxidoreductase (A-specific) | 7-methyl-trans-oct-2-enoyl-ACP + H+ + NADH → 7-methyl-octanoyl-ACP + NAD+ | cytoplasm | 1.3.1.9 | 585524.3.peg.210 | -
7-methyl-octanoyl-ACPmalonyl-[acyl-carrier-protein] C-acyltransferase (decarboxylating) | 7-methyl-octanoyl-ACP + H+ + Malonyl-[acyl-carrier protein] → 9-methyl-3-oxo-decanoyl-ACP + acyl carrier protein + CO2 | cytoplasm | 2.3.1.41 | 585524.3.peg.200 and 585524.3.peg.204 | -
9-methyl-3-oxo-decanoyl-ACPNADP+ oxidoreductase | 9-methyl-3-oxo-decanoyl-ACP + H+ + NADPH ⇌ 9-methyl-3-hydroxy-decanoyl-ACP + NADP+ | cytoplasm | 1.1.1.100 | 585524.3.peg.1462 or 585524.3.peg.203 | -
9-methyl-3-hydroxy-decanoyl-ACP hydro-lyase | 9-methyl-3-hydroxy-decanoyl-ACP → 9-methyl-trans-dec-2-enoyl-ACP + H2O | cytoplasm | 4.2.1.59 | 585524.3.peg.198 or 585524.3.peg.206 | -
9-methyl-trans-dec-2-enoyl-ACPNAD+ oxidoreductase (A-specific) | 9-methyl-trans-dec-2-enoyl-ACP + H+ + NADH → 9-methyl-decanoyl-ACP + NAD+ | cytoplasm | 1.3.1.9 | 585524.3.peg.210 | -
9-methyl-decanoyl-ACPmalonyl-[acyl-carrier-protein] C-acyltransferase (decarboxylating) | 9-methyl-decanoyl-ACP + H+ + Malonyl-[acyl-carrier protein] → 11-methyl-3-oxo-dodecanoyl-ACP + acyl carrier protein + CO2 | cytoplasm | 2.3.1.41 | 585524.3.peg.200 and 585524.3.peg.204 | -
11-methyl-3-oxo-dodecanoyl-ACPNADP+ oxidoreductase | 11-methyl-3-oxo-dodecanoyl-ACP + H+ + NADPH ⇌ 11-methyl-3-hydroxy-dodecanoyl-ACP + NADP+ | cytoplasm | 1.1.1.100 | 585524.3.peg.1462 or 585524.3.peg.203 | -
11-methyl-3-hydroxy-dodecanoyl-ACP hydro-lyase | 11-methyl-3-hydroxy-dodecanoyl-ACP → 11-methyl-trans-dodec-2-enoyl-ACP + H2O | cytoplasm | 4.2.1.59 | 585524.3.peg.198 or 585524.3.peg.206 | -
11-methyl-trans-dodec-2-enoyl-ACPNAD+ oxidoreductase (A-specific) | 11-methyl-trans-dodec-2-enoyl-ACP + H+ + NADH → 11-methyl-dodecanoyl-ACP + NAD+ | cytoplasm | 1.3.1.9 | 585524.3.peg.210 | -
11-methyl-dodecanoyl-ACPmalonyl-[acyl-carrier-protein] C-acyltransferase (decarboxylating) | 11-methyl-dodecanoyl-ACP + H+ + Malonyl-[acyl-carrier protein] → 13-methyl-3-oxo-tetra-decanoyl-ACP + acyl carrier protein + CO2 | cytoplasm | 2.3.1.41 | 585524.3.peg.200 and 585524.3.peg.204 | -
13-methyl-3-oxo-tetra-decanoyl-ACPNADP+ oxidoreductase | 13-methyl-3-oxo-tetra-decanoyl-ACP + H+ + NADPH ⇌ 13-methyl-3-hydroxy-tetra-decanoyl-ACP + NADP+ | cytoplasm | 1.1.1.100 | 585524.3.peg.1462 or 585524.3.peg.203 | -
13-methyl-3-hydroxy-tetra-decanoyl-ACP hydro-lyase | 13-methyl-3-hydroxy-tetra-decanoyl-ACP → 13-methyl-trans-tetra-dec-2-enoyl-ACP + H2O | cytoplasm | 4.2.1.59 | 585524.3.peg.198 or 585524.3.peg.206 | -
13-methyl-trans-tetra-dec-2-enoyl-ACPNAD+ oxidoreductase (A-specific) | 13-methyl-trans-tetra-dec-2-enoyl-ACP + H+ + NADH → 13-methyl-tetra-decanoyl-ACP + NAD+ | cytoplasm | 1.3.1.9 | 585524.3.peg.210 | -
13-methyl-tetra-decanoyl-ACPmalonyl-[acyl-carrier-protein] C-acyltransferase (decarboxylating) | 13-methyl-tetra-decanoyl-ACP + H+ + Malonyl-[acyl-carrier protein] → 15-methyl-3-oxo-hexa-decanoyl-ACP + acyl carrier protein + CO2 | cytoplasm | 2.3.1.41 | 585524.3.peg.200 and 585524.3.peg.204 | -
15-methyl-3-oxo-hexa-decanoyl-ACPNADP+ oxidoreductase | 15-methyl-3-oxo-hexa-decanoyl-ACP + H+ + NADPH ⇌ 15-methyl-3-hydroxy-hexa-decanoyl-ACP + NADP+ | cytoplasm | 1.1.1.100 | 585524.3.peg.1462 or 585524.3.peg.203 | -
15-methyl-3-hydroxy-hexa-decanoyl-ACP hydro-lyase | 15-methyl-3-hydroxy-hexa-decanoyl-ACP → 15-methyl-trans-hexa-dec-2-enoyl-ACP + H2O | cytoplasm | 4.2.1.59 | 585524.3.peg.198 or 585524.3.peg.206 | -
15-methyl-trans-hexa-dec-2-enoyl-ACPNAD+ oxidoreductase (A-specific) | 15-methyl-trans-hexa-dec-2-enoyl-ACP + H+ + NADH → 15-methyl-hexa-decanoyl-ACP + NAD+ | cytoplasm | 1.3.1.9 | 585524.3.peg.210 | -
4-methyl-3-oxo-hexanoyl-ACPmalonyl-[acyl-carrier-protein] C-acyltransferase (decarboxylating) | 2-methylbutanoyl-ACP,2-methylbutyryl-ACP + H+ + Malonyl-[acyl-carrier protein] → 4-methyl-3-oxo-hexanoyl-ACP + acyl carrier protein + CO2 | cytoplasm | 2.3.1.41 | 585524.3.peg.200 and 585524.3.peg.204 | -
4-methyl-3-oxo-hexanoyl-ACPNADP+ oxidoreductase | 4-methyl-3-oxo-hexanoyl-ACP + H+ + NADPH ⇌ 4-methyl-3-hydroxy-hexanoyl-ACP + NADP+ | cytoplasm | 1.1.1.100 | 585524.3.peg.1462 or 585524.3.peg.203 | -
4-methyl-3-hydroxy-hexanoyl-ACP hydro-lyase | 4-methyl-3-hydroxy-hexanoyl-ACP → 4-methyl-trans-hex-2-enoyl-ACP + H2O | cytoplasm | 4.2.1.59 | 585524.3.peg.198 or 585524.3.peg.206 | -
4-methyl-trans-hex-2-enoyl-ACPNAD+ oxidoreductase (A-specific) | 4-methyl-trans-hex-2-enoyl-ACP + H+ + NADH → 4-methyl-hexanoyl-ACP + NAD+ | cytoplasm | 1.3.1.9 | 585524.3.peg.210 | -
4-methyl-hexanoyl-ACPmalonyl-[acyl-carrier-protein] C-acyltransferase (decarboxylating) | 4-methyl-hexanoyl-ACP + H+ + Malonyl-[acyl-carrier protein] → 6-methyl-3-oxo-octanoyl-ACP + acyl carrier protein + CO2 | cytoplasm | 2.3.1.41 | 585524.3.peg.200 and 585524.3.peg.204 | -
6-methyl-3-oxo-octanoyl-ACPNADP+ oxidoreductase | 6-methyl-3-oxo-octanoyl-ACP + H+ + NADPH ⇌ 6-methyl-3-hydroxy-octanoyl-ACP + NADP+ | cytoplasm | 1.1.1.100 | 585524.3.peg.1462 or 585524.3.peg.203 | -
6-methyl-3-hydroxy-octanoyl-ACP hydro-lyase | 6-methyl-3-hydroxy-octanoyl-ACP → 6-methyl-trans-oct-2-enoyl-ACP + H2O | cytoplasm | 4.2.1.59 | 585524.3.peg.198 or 585524.3.peg.206 | -
6-methyl-trans-oct-2-enoyl-ACPNAD+ oxidoreductase (A-specific) | 6-methyl-trans-oct-2-enoyl-ACP + H+ + NADH → 6-methyl-octanoyl-ACP + NAD+ | cytoplasm | 1.3.1.9 | 585524.3.peg.210 | -
6-methyl-octanoyl-ACPmalonyl-[acyl-carrier-protein] C-acyltransferase (decarboxylating) | 6-methyl-octanoyl-ACP + H+ + Malonyl-[acyl-carrier protein] → 8-methyl-3-oxo-decanoyl-ACP + acyl carrier protein + CO2 | cytoplasm | 2.3.1.41 | 585524.3.peg.200 and 585524.3.peg.204 | -
8-methyl-3-oxo-decanoyl-ACPNADP+ oxidoreductase | 8-methyl-3-oxo-decanoyl-ACP + H+ + NADPH ⇌ 8-methyl-3-hydroxy-decanoyl-ACP + NADP+ | cytoplasm | 1.1.1.100 | 585524.3.peg.1462 or 585524.3.peg.203 | -
8-methyl-3-hydroxy-decanoyl-ACP hydro-lyase | 8-methyl-3-hydroxy-decanoyl-ACP → 8-methyl-trans-dec-2-enoyl-ACP + H2O | cytoplasm | 4.2.1.59 | 585524.3.peg.198 or 585524.3.peg.206 | -
8-methyl-trans-dec-2-enoyl-ACPNAD+ oxidoreductase (A-specific) | 8-methyl-trans-dec-2-enoyl-ACP + H+ + NADH → 8-methyl-decanoyl-ACP + NAD+ | cytoplasm | 1.3.1.9 | 585524.3.peg.210 | -
8-methyl-decanoyl-ACPmalonyl-[acyl-carrier-protein] C-acyltransferase (decarboxylating) | 8-methyl-decanoyl-ACP + H+ + Malonyl-[acyl-carrier protein] → 10-methyl-3-oxo-dodecanoyl-ACP + acyl carrier protein + CO2 | cytoplasm | 2.3.1.41 | 585524.3.peg.200 and 585524.3.peg.204 | -
10-methyl-3-oxo-dodecanoyl-ACPNADP+ oxidoreductase | 10-methyl-3-oxo-dodecanoyl-ACP + H+ + NADPH ⇌ 10-methyl-3-hydroxy-dodecanoyl-ACP + NADP+ | cytoplasm | 1.1.1.100 | 585524.3.peg.1462 or 585524.3.peg.203 | -
10-methyl-3-hydroxy-dodecanoyl-ACP hydro-lyase | 10-methyl-3-hydroxy-dodecanoyl-ACP → 10-methyl-trans-dodec-2-enoyl-ACP + H2O | cytoplasm | 4.2.1.59 | 585524.3.peg.198 or 585524.3.peg.206 | -
10-methyl-trans-dodec-2-enoyl-ACPNAD+ oxidoreductase (A-specific) | 10-methyl-trans-dodec-2-enoyl-ACP + H+ + NADH → 10-methyl-dodecanoyl-ACP + NAD+ | cytoplasm | 1.3.1.9 | 585524.3.peg.210 | -
10-methyl-dodecanoyl-ACPmalonyl-[acyl-carrier-protein] C-acyltransferase (decarboxylating) | 10-methyl-dodecanoyl-ACP + H+ + Malonyl-[acyl-carrier protein] → 12-methyl-3-oxo-tetra-decanoyl-ACP + acyl carrier protein + CO2 | cytoplasm | 2.3.1.41 | 585524.3.peg.200 and 585524.3.peg.204 | -
12-methyl-3-oxo-tetra-decanoyl-ACPNADP+ oxidoreductase | 12-methyl-3-oxo-tetra-decanoyl-ACP + H+ + NADPH ⇌ 12-methyl-3-hydroxy-tetra-decanoyl-ACP + NADP+ | cytoplasm | 1.1.1.100 | 585524.3.peg.1462 or 585524.3.peg.203 | -
12-methyl-3-hydroxy-tetra-decanoyl-ACP hydro-lyase | 12-methyl-3-hydroxy-tetra-decanoyl-ACP → 12-methyl-trans-tetra-dec-2-enoyl-ACP + H2O | cytoplasm | 4.2.1.59 | 585524.3.peg.198 or 585524.3.peg.206 | -
12-methyl-trans-tetra-dec-2-enoyl-ACPNAD+ oxidoreductase (A-specific) | 12-methyl-trans-tetra-dec-2-enoyl-ACP + H+ + NADH → 12-methyl-tetra-decanoyl-ACP + NAD+ | cytoplasm | 1.3.1.9 | 585524.3.peg.210 | -
12-methyl-tetra-decanoyl-ACPmalonyl-[acyl-carrier-protein] C-acyltransferase (decarboxylating) | 12-methyl-tetra-decanoyl-ACP + H+ + Malonyl-[acyl-carrier protein] → 14-methyl-3-oxo-hexa-decanoyl-ACP + acyl carrier protein + CO2 | cytoplasm | 2.3.1.41 | 585524.3.peg.200 and 585524.3.peg.204 | -
14-methyl-3-oxo-hexa-decanoyl-ACPNADP+ oxidoreductase | 14-methyl-3-oxo-hexa-decanoyl-ACP + H+ + NADPH ⇌ 14-methyl-3-hydroxy-hexa-decanoyl-ACP + NADP+ | cytoplasm | 1.1.1.100 | 585524.3.peg.1462 or 585524.3.peg.203 | -
14-methyl-3-hydroxy-hexa-decanoyl-ACP hydro-lyase | 14-methyl-3-hydroxy-hexa-decanoyl-ACP → 14-methyl-trans-hexa-dec-2-enoyl-ACP + H2O | cytoplasm | 4.2.1.59 | 585524.3.peg.198 or 585524.3.peg.206 | -
14-methyl-trans-hexa-dec-2-enoyl-ACPNAD+ oxidoreductase (A-specific) | 14-methyl-trans-hexa-dec-2-enoyl-ACP + H+ + NADH → 14-methyl-hexa-decanoyl-ACP + NAD+ | cytoplasm | 1.3.1.9 | 585524.3.peg.210 | -
beta-ketoacyl-ACP synthase | Acetyl-ACP + H+ + Malonyl-[acyl-carrier protein] → acyl carrier protein + Acetoacetyl-ACP + CO2 | cytoplasm | 2.3.1.41 | 585524.3.peg.200 and 585524.3.peg.204 | -
3-oxoacyl-[acyl-carrier-protein] reductase (n-C4:0) | Acetoacetyl-ACP + H+ + NADPH ⇌ (3R)-3-Hydroxyacyl-[acyl-carrier protein] + NADP+ | cytoplasm | 1.1.1.100 | 585524.3.peg.1462 or 585524.3.peg.203 | -
3-hydroxyacyl-[acyl-carrier-protein] dehydratase (n-C4:0) | (3R)-3-Hydroxyacyl-[acyl-carrier protein] → But-2-enoyl-[acyl-carrier protein] + H2O | cytoplasm | 4.2.1.59 | 585524.3.peg.198 or 585524.3.peg.206 | -
enoyl-[acyl-carrier-protein] reductase (NADH) (n-C4:0) | But-2-enoyl-[acyl-carrier protein] + H+ + NADH → Butyryl-ACP (n-C4:0ACP) + NAD+ | cytoplasm | 1.3.1.9 | 585524.3.peg.210 | -
3-oxoacyl-[acyl-carrier-protein] synthase (n-C6:0) | Butyryl-ACP (n-C4:0ACP) + H+ + Malonyl-[acyl-carrier protein] → 3-Oxohexanoyl-[acyl-carrier protein] + acyl carrier protein + CO2 | cytoplasm | 2.3.1.41 | 585524.3.peg.200 and 585524.3.peg.204 | -
3-oxoacyl-[acyl-carrier-protein] reductase (n-C6:0) | 3-Oxohexanoyl-[acyl-carrier protein] + H+ + NADPH ⇌ (R)-3-Hydroxyhexanoyl-[acyl-carrier protein] + NADP+ | cytoplasm | 1.1.1.100 | 585524.3.peg.1462 or 585524.3.peg.203 | -
3-hydroxyacyl-[acyl-carrier-protein] dehydratase (n-C6:0) | (R)-3-Hydroxyhexanoyl-[acyl-carrier protein] → H2O + trans-Hex-2-enoyl-[acyl-carrier protein] | cytoplasm | 4.2.1.59 | 585524.3.peg.198 or 585524.3.peg.206 | -
enoyl-[acyl-carrier-protein] reductase (NADH) (n-C6:0) | H+ + NADH + trans-Hex-2-enoyl-[acyl-carrier protein] → Hexanoyl-ACP (n-C6:0ACP) + NAD+ | cytoplasm | 1.3.1.9 | 585524.3.peg.210 | -
3-oxoacyl-[acyl-carrier-protein] synthase (n-C8:0) | H+ + Hexanoyl-ACP (n-C6:0ACP) + Malonyl-[acyl-carrier protein] → 3-Oxooctanoyl-[acyl-carrier protein] + acyl carrier protein + CO2 | cytoplasm | 2.3.1.41 | 585524.3.peg.200 and 585524.3.peg.204 | -
3-oxoacyl-[acyl-carrier-protein] reductase (n-C8:0) | 3-Oxooctanoyl-[acyl-carrier protein] + H+ + NADPH ⇌ (R)-3-Hydroxyoctanoyl-[acyl-carrier protein] + NADP+ | cytoplasm | 1.1.1.100 | 585524.3.peg.1462 or 585524.3.peg.203 | -
3-hydroxyacyl-[acyl-carrier-protein] dehydratase (n-C8:0) | (R)-3-Hydroxyoctanoyl-[acyl-carrier protein] → H2O + trans-Oct-2-enoyl-[acyl-carrier protein] | cytoplasm | 4.2.1.59 | 585524.3.peg.198 or 585524.3.peg.206 | -
enoyl-[acyl-carrier-protein] reductase (NADH) (n-C8:0) | H+ + NADH + trans-Oct-2-enoyl-[acyl-carrier protein] → NAD+ + Octanoyl-ACP (n-C8:0ACP) | cytoplasm | 1.3.1.9 | 585524.3.peg.210 | -
3-oxoacyl-[acyl-carrier-protein] synthase (n-C10:0) | H+ + Malonyl-[acyl-carrier protein] + Octanoyl-ACP (n-C8:0ACP) → 3-Oxodecanoyl-[acyl-carrier protein] + acyl carrier protein + CO2 | cytoplasm | 2.3.1.41 | 585524.3.peg.200 and 585524.3.peg.204 | -
3-oxoacyl-[acyl-carrier-protein] reductase (n-C10:0) | 3-Oxodecanoyl-[acyl-carrier protein] + H+ + NADPH ⇌ (R)-3-Hydroxydecanoyl-[acyl-carrier protein] + NADP+ | cytoplasm | 1.1.1.100 | 585524.3.peg.1462 or 585524.3.peg.203 | -
3-hydroxyacyl-[acyl-carrier-protein] dehydratase (n-C10:0) | (R)-3-Hydroxydecanoyl-[acyl-carrier protein] → H2O + trans-Dec-2-enoyl-[acyl-carrier protein] | cytoplasm | 4.2.1.59 | 585524.3.peg.198 or 585524.3.peg.206 | -
enoyl-[acyl-carrier-protein] reductase (NADH) (n-C10:0) | H+ + NADH + trans-Dec-2-enoyl-[acyl-carrier protein] → Decanoyl-ACP (n-C10:0ACP) + NAD+ | cytoplasm | 1.3.1.9 | 585524.3.peg.210 | -
3-oxoacyl-[acyl-carrier-protein] synthase (n-C12:0) | Decanoyl-ACP (n-C10:0ACP) + H+ + Malonyl-[acyl-carrier protein] → 3-Oxododecanoyl-[acyl-carrier protein] + acyl carrier protein + CO2 | cytoplasm | 2.3.1.41 | 585524.3.peg.200 and 585524.3.peg.204 | -
3-oxoacyl-[acyl-carrier-protein] reductase (n-C12:0) | 3-Oxododecanoyl-[acyl-carrier protein] + H+ + NADPH ⇌ (R)-3-Hydroxydodecanoyl-[acyl-carrier protein] + NADP+ | cytoplasm | 1.1.1.100 | 585524.3.peg.1462 or 585524.3.peg.203 | -
3-hydroxyacyl-[acyl-carrier-protein] dehydratase (n-C12:0) | (R)-3-Hydroxydodecanoyl-[acyl-carrier protein] → H2O + trans-Dodec-2-enoyl-[acyl-carrier protein] | cytoplasm | 4.2.1.59 | 585524.3.peg.198 or 585524.3.peg.206 | -
enoyl-[acyl-carrier-protein] reductase (NADH) (n-C12:0) | H+ + NADH + trans-Dodec-2-enoyl-[acyl-carrier protein] → Dodecanoyl-ACP (n-C12:0ACP) + NAD+ | cytoplasm | 1.3.1.9 | 585524.3.peg.210 | -
3-oxoacyl-[acyl-carrier-protein] synthase (n-C14:0) | Dodecanoyl-ACP (n-C12:0ACP) + H+ + Malonyl-[acyl-carrier protein] → 3-Oxotetradecanoyl-[acyl-carrier protein] + acyl carrier protein + CO2 | cytoplasm | 2.3.1.41 | 585524.3.peg.200 and 585524.3.peg.204 | -
3-oxoacyl-[acyl-carrier-protein] reductase (n-C14:0) | 3-Oxotetradecanoyl-[acyl-carrier protein] + H+ + NADPH ⇌ (R)-3-Hydroxytetradecanoyl-[acyl-carrier protein] + NADP+ | cytoplasm | 1.1.1.100 | 585524.3.peg.1462 or 585524.3.peg.203 | -
3-hydroxyacyl-[acyl-carrier-protein] dehydratase (n-C14:0) | (R)-3-Hydroxytetradecanoyl-[acyl-carrier protein] → H2O + trans-Tetradec-2-enoyl-[acyl-carrier protein] | cytoplasm | 4.2.1.59 | 585524.3.peg.198 or 585524.3.peg.206 | -
enoyl-[acyl-carrier-protein] reductase (NADH) (n-C14:0) | H+ + NADH + trans-Tetradec-2-enoyl-[acyl-carrier protein] → Myristoyl-ACP (n-C14:0ACP) + NAD+ | cytoplasm | 1.3.1.9 | 585524.3.peg.210 | -
3-oxoacyl-[acyl-carrier-protein] synthase (n-C16:0) | H+ + Malonyl-[acyl-carrier protein] + Myristoyl-ACP (n-C14:0ACP) → 3-Oxohexadecanoyl-[acyl-carrier protein] + acyl carrier protein + CO2 | cytoplasm | 2.3.1.41 | 585524.3.peg.200 and 585524.3.peg.204 | -
3-oxoacyl-[acyl-carrier-protein] reductase (n-C16:0) | 3-Oxohexadecanoyl-[acyl-carrier protein] + H+ + NADPH ⇌ R-3-hydroxypalmitoyl-[acyl-carrier protein] + NADP+ | cytoplasm | 1.1.1.100 | 585524.3.peg.1462 or 585524.3.peg.203 | -
3-hydroxyacyl-[acyl-carrier-protein] dehydratase (n-C16:0) | R-3-hydroxypalmitoyl-[acyl-carrier protein] → H2O + trans-Hexadec-2-enoyl-[acyl-carrier protein] | cytoplasm | 4.2.1.59 | 585524.3.peg.198 or 585524.3.peg.206 | -
enoyl-[acyl-carrier-protein] reductase (NADH) (n-C16:0) | H+ + NADH + trans-Hexadec-2-enoyl-[acyl-carrier protein] → NAD+ + Palmitoyl-ACP (n-C16:0ACP) | cytoplasm | 1.3.1.9 | 585524.3.peg.210 | -
3-oxoacyl-[acyl-carrier-protein] synthase (n-C18:0) | H+ + Malonyl-[acyl-carrier protein] + Palmitoyl-ACP (n-C16:0ACP) → 3-Oxooctadecanoyl-[acyl-carrier protein] + acyl carrier protein + CO2 | cytoplasm | 2.3.1.41 | 585524.3.peg.200 and 585524.3.peg.204 | -
3-oxoacyl-[acyl-carrier-protein] reductase (n-C18:0) | 3-Oxooctadecanoyl-[acyl-carrier protein] + H+ + NADPH ⇌ (R)-3-Hydroxyoctadecanoyl-[acyl-carrier protein] + NADP+ | cytoplasm | 1.1.1.100 | 585524.3.peg.1462 or 585524.3.peg.203 | -
3-hydroxyacyl-[acyl-carrier-protein] dehydratase (n-C18:0) | (R)-3-Hydroxyoctadecanoyl-[acyl-carrier protein] → H2O + trans-octadec-2-enoyl-[acyl-carrier protein] | cytoplasm | 4.2.1.59 | 585524.3.peg.198 or 585524.3.peg.206 | -
enoyl-[acyl-carrier-protein] reductase (NADH) (n-C18:0) | H+ + NADH + trans-octadec-2-enoyl-[acyl-carrier protein] → NAD+ + Octadecanoyl-ACP (n-C18:0ACP) | cytoplasm | 1.3.1.9 | 585524.3.peg.210 | -